Organism: Dokdonia sp. MED134
Source: GCF_000152925Cyc (gene list; steps from MetaCyc) (computationally predicted pathway/genome database)

Reactions in order:
1. an L-leucyl-[tRNALeu] + an N-terminal L-lysyl-[protein] => a [protein] N-terminal L-leucyl-L-lysine + a tRNALeu + H+ (EC 2.3.2.6)
2. an L-leucyl-[tRNALeu] + an N-terminal arginyl-[protein] => a [protein] N-terminal L-leucyl-L-arginine + a tRNALeu + H+ (EC 2.3.2.6)

Genes (5): MED134_RS09625, MED134_RS10450, MED134_RS08310, MED134_RS07355, MED134_RS12895

The pathway described above is: N-end rule pathway I (prokaryotic)

Identifier: PWY-7801
Pathway class: Metabolic Clusters; Protein Modification
Expected taxonomic range: Bacteria
